EMBL GEMs endosymbiont of Ridgeia piscesae: Amino acids and related molecules
Organism: endosymbiont of Ridgeia piscesae
4 reactions and 2 genes.
The model file names no subsystems; reactions are grouped by the subsystem or pathway that their identifiers have in BiGG, VMH, KEGG or MetaCyc, so a group may be only a fragment of its pathway.

reaction | equation | compartment | EC | gene rule | PMID
HSTPTr: Histidinol phosphate transaminase | L-Glutamate + 3-(Imidazol-4-yl)-2-oxopropyl phosphate → 2-Oxoglutarate + H+ + L-Histidinol phosphate | cytosol | 2.6.1.9 | WP_057955914.1 | -
SHSL3: O succinylhomoserine lyase  methanethiol | O-Succinyl-L-homoserine + Methanethiol → H+ + L-Methionine + Succinate | cytosol | 4.2.99.9 | - | -
METSR_S2: L methionine S oxide reductase  H2O2 | Hydrogen peroxide + L-Methionine → H2O + L Methionine S oxide | cytosol | - | WP_082626895.1 | -
METSR_S1: L methionine S oxide reductase  trdrd | Reduced thioredoxin + L Methionine S oxide → H2O + L-Methionine + Oxidized thioredoxin | cytosol | 1.8.4.13, 1.8.4.14 | WP_082626895.1 | -